A KEGG organism pathway
Organism: Sulfuracidifex tepidarius (Prokaryotes > Archaea > Thermoproteota > Sulfuracidifex)
Genes are placed on KEGG's reference pathway by orthology. The organism may not use every step.

[Reaction sequence 1]
(1) Propanoyl-CoA => (S)-Methylmalonyl-CoA. ATP + Propanoyl-CoA + HCO3- <=> ADP + Orthophosphate + (S)-Methylmalonyl-CoA (R01859, EC 6.4.1.3). Catalysed by acetyl-CoA/propionyl-CoA carboxylase: IC006_0218; acetyl-CoA/propionyl-CoA carboxylase: IC006_0219; biotin carboxyl carrier protein: IC006_0217.
(2) (S)-Methylmalonyl-CoA <=> (R)-Methylmalonyl-CoA. (R)-Methylmalonyl-CoA <=> (S)-Methylmalonyl-CoA (R02765, EC 5.1.99.1). Catalysed by methylmalonyl-CoA/ethylmalonyl-CoA epimerase: IC006_2601.
(3) (R)-Methylmalonyl-CoA <=> Succinyl-CoA (R00833, EC 5.4.99.2). Catalysed by methylmalonyl-CoA mutase, N-terminal domain: IC006_2600; methylmalonyl-CoA mutase, C-terminal domain: IC006_2695.

[Further reactions]
  Oxaloacetate + Propanoyl-CoA <=> 2-Methylcitrate. 2-Methylcitrate + CoA <=> Propanoyl-CoA + Oxaloacetate + H2O (R00931, EC 2.3.3.5). Catalysed by 2-methylcitrate synthase: IC006_1604.
  2-Methylcitrate => (Z)-But-2-ene-1,2,3-tricarboxylate. 2-Methylcitrate <=> (Z)-But-2-ene-1,2,3-tricarboxylate + H2O (R04424, EC 4.2.1.79). Catalysed by 2-methylcitrate dehydratase: IC006_2263.
  (Z)-But-2-ene-1,2,3-tricarboxylate <=> (2S,3R)-3-Hydroxybutane-1,2,3-tricarboxylate. (2S,3R)-3-Hydroxybutane-1,2,3-tricarboxylate <=> (Z)-But-2-ene-1,2,3-tricarboxylate + H2O (R04425, EC 4.2.1.99). Catalysed by aconitate hydratase A / 2-methylisocitrate dehydratase: IC006_0809.
  (2S,3R)-3-Hydroxybutane-1,2,3-tricarboxylate <=> Succinate. (2S,3R)-3-Hydroxybutane-1,2,3-tricarboxylate <=> Pyruvate + Succinate (R00409, EC 4.1.3.30). Catalysed by methylisocitrate lyase: IC006_2264.
  Propanoyl-CoA <=> Propionyladenylate. Propionyladenylate + CoA <=> AMP + Propanoyl-CoA (R00926, EC 6.2.1.1). Catalysed by acetyl-CoA synthetase: IC006_2030.
  Propionyladenylate <=> Propanoate. ATP + Propanoate <=> Diphosphate + Propionyladenylate (R01354, EC 6.2.1.1). Catalysed by acetyl-CoA synthetase: IC006_2030.
  Propanoate <=> Propanoyl-CoA. ATP + Propanoate + CoA <=> ADP + Orthophosphate + Propanoyl-CoA (R00920, EC 6.2.1.13). Catalysed by acetate---CoA ligase (ADP-forming): IC006_1654.
  Enzyme N6-(dihydrolipoyl)lysine => Enzyme N6-(lipoyl)lysine. Enzyme N6-(dihydrolipoyl)lysine + NAD+ <=> Enzyme N6-(lipoyl)lysine + NADH + H+ (R07618, EC 1.8.1.4). Catalysed by dihydrolipoyl dehydrogenase: IC006_0783, IC006_1342, IC006_2104, IC006_2814.
  Acetyl-CoA => Malonyl-CoA. ATP + Acetyl-CoA + HCO3- <=> ADP + Orthophosphate + Malonyl-CoA (R00742, EC 6.4.1.2). Catalysed by acetyl-CoA/propionyl-CoA carboxylase: IC006_0218; acetyl-CoA/propionyl-CoA carboxylase: IC006_0219; biotin carboxyl carrier protein: IC006_0217.
  Succinate <=> Succinyl-CoA. ATP + Succinate + CoA <=> ADP + Orthophosphate + Succinyl-CoA (R00405, EC 6.2.1.5). Catalysed by succinyl-CoA synthetase alpha subunit: IC006_2628; succinyl-CoA synthetase beta subunit: IC006_2627.

This pathway is Propanoate metabolism - Sulfuracidifex tepidarius.
KEGG pathway step00640
Class: Metabolism > Carbohydrate metabolism

[Modules complete in this genome]
  Propanoyl-CoA metabolism, propanoyl-CoA => succinyl-CoA (M00741)
  Methylcitrate cycle (M00982)
